Organism: Cardamine hirsuta
Source: MapMan bin assignment (PLAZA 5.0)

Glutamate family (35):
CARHR009780, CARHR010880, CARHR029540, CARHR031200, CARHR038270, CARHR053980, CARHR057910, CARHR064740, CARHR068670, CARHR073920, CARHR093100, CARHR098330, CARHR110300, CARHR110380, CARHR114220, CARHR127920, CARHR130470, CARHR132110, CARHR134680, CARHR137980, CARHR144620, CARHR165670, CARHR167790, CARHR175610, CARHR195890,
CARHR198510, CARHR202370, CARHR221500, CARHR221520, CARHR224550, CARHR232250, CARHR234510, CARHR246040, CARHR247630, CARHR277790

Aspartate family (57):
CARHR010170, CARHR010180, CARHR015340, CARHR030710, CARHR032660, CARHR032730, CARHR039880, CARHR040160, CARHR046230, CARHR065720, CARHR074940, CARHR075930, CARHR077850, CARHR091310, CARHR095210, CARHR096100, CARHR098590, CARHR100330, CARHR103410, CARHR105160, CARHR125500, CARHR139200, CARHR140630, CARHR146880, CARHR155920,
CARHR157360, CARHR158750, CARHR163490, CARHR167240, CARHR169000, CARHR170220, CARHR171280, CARHR179590, CARHR183550, CARHR191860, CARHR195200, CARHR197020, CARHR197980, CARHR199300, CARHR200160, CARHR201090, CARHR201280, CARHR203060, CARHR205090, CARHR221180, CARHR226530, CARHR237740, CARHR241780, CARHR243130, CARHR243620,
CARHR247930, CARHR258960, CARHR266980, CARHR279780, CARHR291700, CARHR293610, CARHR293760

Pyruvate family (24):
CARHR199140, CARHR169000, CARHR019120, CARHR010170, CARHR158750, CARHR125330, CARHR169370, CARHR125500, CARHR157360, CARHR169410, CARHR067180, CARHR040160, CARHR138160, CARHR095210, CARHR065240, CARHR219070, CARHR205690, CARHR197020, CARHR017890, CARHR074080, CARHR138170, CARHR279780, CARHR100330, CARHR010180

Serine family (18):
CARHR270510, CARHR045640, CARHR087700, CARHR242600, CARHR019270, CARHR018350, CARHR221460, CARHR179980, CARHR138930, CARHR219820, CARHR243970, CARHR107840, CARHR094900, CARHR170100, CARHR105680, CARHR243980, CARHR034990, CARHR022370

Shikimate family (40):
CARHR202410, CARHR082330, CARHR190950, CARHR008080, CARHR207540, CARHR120520, CARHR164550, CARHR151470, CARHR165970, CARHR195080, CARHR184070, CARHR234720, CARHR147990, CARHR038390, CARHR250900, CARHR241610, CARHR231470, CARHR071730, CARHR022760, CARHR246700, CARHR038850, CARHR286880, CARHR113480, CARHR113020, CARHR153860,
CARHR154460, CARHR140500, CARHR062250, CARHR012130, CARHR281630, CARHR016200, CARHR123030, CARHR034480, CARHR080870, CARHR026340, CARHR171150, CARHR247190, CARHR268150, CARHR102260, CARHR008090

MapMan bin: Amino acid metabolism > biosynthesis
Identifier: 4.1
Parent bin: Amino acid metabolism
Child terms with annotated genes: Amino acid metabolism > biosynthesis > glutamate family (35); Amino acid metabolism > biosynthesis > aspartate family (57); Amino acid metabolism > biosynthesis > pyruvate family (24); Amino acid metabolism > biosynthesis > serine family (18); Amino acid metabolism > biosynthesis > shikimate family (40)
